KBase model GCF_000022885.2, a genome-scale metabolic model of Edwardsiella ictaluri 93-146: subsystems with one or two reactions
The model file names no subsystems; reactions are grouped by the subsystem or pathway that their identifiers have in BiGG, VMH, KEGG or MetaCyc, so a group may be only a fragment of its pathway.

S-adenosyl-L-methionine cycle I
1. S-ribosylhomocysteine lyase, EC 4.4.1.21
   S-Ribosylhomocysteine -> Homocysteine + 4-5-dihydroxy-2-3-pentanedione  (cytosol)
   Genes: NT01EI_RS14110

glycerol-3-phosphate to cytochrome bo oxidase electron transfer
1. sn-glycerol 3-phosphate:ubiquinone-8 oxidoreductase, EC 1.1.5.3, 1.1.99.5
   Glycerol-3-phosphate + Ubiquinone-8 -> Glycerone-phosphate + Ubiquinol-8  (cytosol)
   Genes: NT01EI_RS16165 or (NT01EI_RS15170 and NT01EI_RS15175)
2. anaerobic glycerol-3-phosphate dehydrogenase, EC 1.1.5.3, 1.1.99.5
   Glycerol-3-phosphate + 2-Demethylmenaquinone 8 -> Glycerone-phosphate + 2-Demethylmenaquinol 8  (cytosol)
   Genes: NT01EI_RS16165 or (NT01EI_RS15170 and NT01EI_RS15175)

superpathway of (Kdo)2-lipid A biosynthesis
1. D-arabinose-5-phosphate aldose-ketose-isomerase, EC 5.3.1.13
   D-Arabinose5-phosphate <-> D-Ribulose5-phosphate  (cytosol)
   Genes: NT01EI_RS02590

(aminomethyl)phosphonate degradation
1. diphosphate phosphohydrolase, EC 3.6.1.1
   H2O + PPi -> 2 Phosphate + H+  (cytosol)
   Genes: NT01EI_RS11340 or NT01EI_RS01980

Lipid A-core biosynthesis (E. coli K-12)
1. heptosyltransferase I (LPS core synthesis), EC 2.4.-.-
   3 H+ + kdo2-lipid a + ADP-L-glycero-D-manno-heptose <-> ADP + heptosyl-kdo2-lipidA  (cytosol)
   Genes: NT01EI_RS00280
2. heptosyltransferase II (LPS core synthesis), EC 2.-.-.-
   ADP-L-glycero-D-manno-heptose + heptosyl-kdo2-lipidA <-> ADP + heptosyl-heptosyl-kdo2-lipidA  (cytosol)
   Genes: NT01EI_RS00285

Cysteine Metabolism
1. O3-acetyl-L-serine:thiosulfate 2-amino-2-carboxyethyltransferase (reducing, L-cysteine-forming), EC 2.5.1.47, 2.5.1.49
   H2S2O3 + O-Acetyl-L-serine + trdrd -> Acetate + H+ + Sulfite + L-Cysteine + trdox  (cytosol)
   Genes: NT01EI_RS05530

Taurine and hypotaurine metabolism
1. ATP:acetate phosphotransferase, EC 2.7.2.1, 2.7.2.15
   ATP + Acetate <-> ADP + Acetylphosphate  (cytosol)
   Genes: NT01EI_RS11695
2. acetyl-CoA:phosphate acetyltransferase, EC 2.3.1.8
   Phosphate + Acetyl-CoA <-> CoA + Acetylphosphate  (cytosol)
   Genes: NT01EI_RS11700

spermine and spermidine degradation I
1. Spermidine acetyltransferase, EC 2.3.1.57
   Acetyl-CoA + Spermidine -> CoA + H+ + N1-Acetylspermidine  (cytosol)
   Genes: NT01EI_RS05275

Transport, Vacuolar
1. H2Ot5
   H2O [cytosol] -> H2O [extracellular space]
2. L-lysine transport out via proton antiport reversible
   L-Lysine [cytosol] + H+ [extracellular space] <-> L-Lysine [extracellular space] + H+ [cytosol]
   Genes: NT01EI_RS16115 and NT01EI_RS07410

Purine and Pyrimidine Biosynthesis
1. dihydroorotic acid (menaquinone-8), EC 1.3.3.1
   S-Dihydroorotate + Menaquinone 8 -> Orotate + Menaquinol 8  (cytosol)
   Genes: NT01EI_RS06130

Phenylalanine metabolism
1. acetaldehyde:NAD+ oxidoreductase (CoA-acetylating), EC 1.2.1.10
   NAD + CoA + Acetaldehyde <-> NADH + Acetyl-CoA + H+  (cytosol)
   Genes: NT01EI_RS07360
2. L-Phenylalanine:2-oxoglutarate aminotransferase, EC 2.6.1.1, 2.6.1.5, 2.6.1.57
   2-Oxoglutarate + L-Phenylalanine <-> L-Glutamate + Phenylpyruvate  (cytosol)
   Genes: NT01EI_RS15510 or NT01EI_RS11120 or NT01EI_RS02295

Fatty Acid Degradation
1. Acetyl-CoA:acetyl-CoA C-acetyltransferase, EC 2.3.1.9
   2 Acetyl-CoA <-> CoA + Acetoacetyl-CoA  (cytosol)
   Genes: NT01EI_RS09630 or NT01EI_RS09630

Naphthalene degradation
1. rxn04713, EC 2.8.3.-
   Succinyl-CoA + Naphthyl-2-methyl-succinic acid <-> Succinate + Naphthyl-2-methyl-succinyl-CoA  (cytosol)
   Genes: NT01EI_RS09615 and NT01EI_RS09620

Cyanoamino acid metabolism
1. (5-Glutamyl)-peptide:amino-acid 5-glutamyltransferase, EC 2.3.2.2
   L-Glutamate + L-3-Cyanoalanine <-> H2O + gamma-Glutamyl-beta-cyanoalanine  (cytosol)
   Genes: NT01EI_RS12325

Transport, Outer Membrane Porin
1. NMN permease
   Nicotinamide ribonucleotide [extracellular space] <-> Nicotinamide ribonucleotide [cytosol]
   Genes: NT01EI_RS14845
2. Potassium uptake, EC 1.A.1.-.-
   K+ [extracellular space] <-> K+ [cytosol]
   Genes: NT01EI_RS17595 and NT01EI_RS01765 and NT01EI_RS04930

glycerol degradation I
1. glycerol transport in/out via diffusion reversible
   Glycerol [cytosol] <-> Glycerol [extracellular space]
   Genes: NT01EI_RS16645

Teichoic acid biosynthesis
1. trans-hexaprenyltranstransferase, EC 2.5.1.-, 2.5.1.30
   Isopentenyldiphosphate + all-trans-Hexaprenyl diphosphate -> PPi + H+ + all-trans-Heptaprenyl diphosphate  (cytosol)
   Genes: NT01EI_RS02015

superpathway of phospholipid biosynthesis I (bacteria)
1. acyl-CoA:sn-glycerol-3-phosphate 1-O-acyltransferase, EC 2.3.1.15
   Glycerol-3-phosphate + strcoa -> CoA + 1-octadecanoyl-sn-glycerol 3-phosphate  (cytosol)
   Genes: NT01EI_RS00995 or (NT01EI_RS02360 and NT01EI_RS10340)

Carbon fixation in photosynthetic organisms
1. Sedoheptulose 1,7-bisphosphate D-glyceraldehyde-3-phosphate-lyase, EC 4.1.2.-, 4.1.2.13
   Sedoheptulose 1,7-bisphosphate <-> Glycerone-phosphate + D-Erythrose4-phosphate  (cytosol)
   Genes: NT01EI_RS14730 and NT01EI_RS07770
2. D-Fructose 6-phosphate:D-glyceraldehyde-3-phosphate glycolaldehyde transferase, EC 2.2.1.1
   D-fructose-6-phosphate + Glyceraldehyde3-phosphate <-> D-Xylulose5-phosphate + D-Erythrose4-phosphate  (cytosol)
   Genes: NT01EI_RS14745 or NT01EI_RS06100 or NT01EI_RS06095

Peptidoglycan Metabolism
1. Undecaprenyl-diphospho-N-acetylmuramoyl-(N-acetylglucosamine)-, EC 6.3.1.2
   ATP + NH3 + Undecaprenyl-diphospho-N-acetylmuramoyl-(N-acetylglucosamine)-L-alanyl-D-glutamyl-L-lysyl-D-alanyl-D-alanine -> ADP + Phosphate + H+ + Undecaprenyl-diphospho-N-acetylmuramoyl-(N-acetylglucosamine)-L-alanyl-D-glutaminyl-L-lysyl-D-alanyl-D-alanine  (cytosol)
   Genes: NT01EI_RS16960

Transport, periplasmatic
1. Uridine permease
   H+ [extracellular space] + Uridine [extracellular space] <-> H+ [cytosol] + Uridine [cytosol]
   Genes: NT01EI_RS14855

Lipoic acid metabolism
1. ATP:lipoate adenylyltransferase, EC 2.7.7.63
   ATP + Lipoate <-> PPi + Lipoyl-AMP  (cytosol)
   Genes: NT01EI_RS08335

Sulfur metabolism
1. thiosulfate:cyanide sulfurtranserase, EC 2.8.1.1
   HCN + H2S2O3 <-> H+ + Sulfite + Thiocyanate  (cytosol)
   Genes: NT01EI_RS16180

superoxide radicals degradation
1. Superoxide:superoxide oxidoreductase, EC 1.15.1.1
   2 H+ + 2 O2- -> O2 + H2O2  (cytosol)
   Genes: NT01EI_RS09210 or NT01EI_RS01115

Ascorbate and aldarate metabolism
1. L-ascorbate 6-phosphate lactonase, EC 3.1.1.-
   H2O + L-Ascorbate 6-phosphate -> 3-keto-L-gulonate-6-phosphate  (cytosol)
   Genes: NT01EI_RS16060

superpathway of chorismate metabolism
1. GTP 7,8-8,9-dihydrolase, EC 3.5.4.16
   H2O + GTP -> Formate + H+ + 7,8-Dihydroneopterin 3'-triphosphate  (cytosol)
   Genes: NT01EI_RS05680
2. 1,4-dihydroxy-2-naphthoate octaprenyltransferase, EC 2.5.1.74
   1-4-Dihydroxy-2-naphthoate + Farnesylfarnesylgeraniol -> CO2 + PPi + 2-Demethylmenaquinol 8  (cytosol)

choline-O-sulfate degradation
1. Choline sulfate sulfohydrolase, EC 3.1.6.6
   H2O + Choline sulfate -> Sulfate + H+ + Choline  (cytosol)
   Genes: NT01EI_RS14405 and NT01EI_RS14750

glucose and glucose-1-phosphate degradation
1. D-Glucose-1-phosphate phosphohydrolase, EC 3.1.3.10
   H2O + Glucose-1-phosphate -> Phosphate + D-Glucose  (cytosol)
   Genes: NT01EI_RS08510

Butanoate metabolism
1. Butanoyl-CoA:acetate CoA-transferase, EC 2.8.3.8
   Acetate + Butyryl-CoA <-> Acetyl-CoA + Butyrate  (cytosol)
   Genes: NT01EI_RS09615 and NT01EI_RS09620
2. Acetoacetate:CoA ligase (AMP-forming), EC 6.2.1.16
   ATP + CoA + Acetoacetate -> PPi + AMP + H+ + Acetoacetyl-CoA  (cytosol)
   Genes: NT01EI_RS07140 and NT01EI_RS03210 and NT01EI_RS10410

Nitrogen metabolism
1. carbonate hydro-lyase (carbon-dioxide-forming), EC 4.2.1.1
   H+ + H2CO3 <-> H2O + CO2  (cytosol)
   Genes: NT01EI_RS03435
2. ammonia:ferricytochrome-c oxidoreductase, EC 1.7.2.2
   2 H2O + NH3 + 6 Cytochrome c3+ <-> 8 H+ + Nitrite + 6 Cytochrome c2+  (cytosol)
   Genes: NT01EI_RS13815

Citric Acid Cycle
1. fumarate reductase, EC 1.3.99.1
   Fumarate + Menaquinol 8 <-> Succinate + Menaquinone 8  (cytosol)
   Genes: (NT01EI_RS12515 and NT01EI_RS01755) or (NT01EI_RS01740 and NT01EI_RS01745 and NT01EI_RS12520 and NT01EI_RS12525) or (NT01EI_RS12510 and NT01EI_RS01750 and NT01EI_RS12515 and NT01EI_RS01755)
2. fumarate reductase, EC 1.3.99.1
   Fumarate + 2-Demethylmenaquinol 8 <-> Succinate + 2-Demethylmenaquinone 8  (cytosol)
   Genes: (NT01EI_RS12515 and NT01EI_RS01755) or (NT01EI_RS01740 and NT01EI_RS12520 and NT01EI_RS01745 and NT01EI_RS12525) or (NT01EI_RS01755 and NT01EI_RS01750 and NT01EI_RS12515 and NT01EI_RS12510)

Oxidoreduction of electron transfer metabolites
1. NADH dehydrogenase (ubiquinone-8 & 3.5 protons), EC 1.6.5.3
   NADH [cytosol] + 4.5 H+ [cytosol] + Ubiquinone-8 [cytosol] <-> NAD [cytosol] + 3.5 H+ [extracellular space] + Ubiquinol-8 [cytosol]
   Genes: NT01EI_RS11605 and NT01EI_RS11585 and NT01EI_RS11625 and NT01EI_RS11620 and NT01EI_RS11580 and NT01EI_RS11565 and NT01EI_RS11610 and NT01EI_RS11600 and NT01EI_RS11595 and NT01EI_RS11575 and NT01EI_RS11590 and NT01EI_RS11615 and NT01EI_RS11570

rubber biosynthesis
1. Farnesyl diphosphate:Isopentenyl diphosphate farnesyl cistransferase, EC 2.5.1.-
   Isopentenyldiphosphate + Farnesyldiphosphate -> PPi + H+ + trans,trans,cis-Geranylgeranyl diphosphate  (cytosol)
   Genes: NT01EI_RS03765

Alanine and Aspartate Metabolism
1. D-Amino acid dehydrogenase, EC 1.4.99.1
   H2O + FAD + H+ + D-Alanine <-> NH3 + Pyruvate + FADH2  (cytosol)
   Genes: NT01EI_RS07205

heterolactic fermentation
1. rxn11040, EC 1.1.1.343, 1.1.1.44
   NAD + 6-Phospho-D-gluconate <-> NADH + CO2 + D-Ribulose5-phosphate  (cytosol)
   Genes: NT01EI_RS05885

ATP biosynthesis
1. F(1)-ATPase, EC 3.6.3.14, 7.1.2.2
   ADP [cytosol] + Phosphate [cytosol] + 4 H+ [extracellular space] <-> H2O [cytosol] + ATP [cytosol] + 3 H+ [cytosol]
   Genes: NT01EI_RS17185 and NT01EI_RS17180 and NT01EI_RS17170 and NT01EI_RS17165 and NT01EI_RS17145 and NT01EI_RS17175

adenosylcobalamin biosynthesis II (aerobic)
1. S-adenosyl-L-methionine:uroporphyrinogen-III C-methyltransferase, EC 2.1.1.107
   S-Adenosyl-L-methionine + UroporphyrinogenIII <-> S-Adenosyl-homocysteine + H+ + Precorrin 1  (cytosol)
   Genes: NT01EI_RS15885
2. S-adenosyl-L-methionine:precorrin-1 C-methyltransferase, EC 2.1.1.107
   S-Adenosyl-L-methionine + Precorrin 1 <-> S-Adenosyl-homocysteine + Precorrin 2  (cytosol)
   Genes: NT01EI_RS15885

D-Alanine metabolism
1. alanine racemase, EC 5.1.1.1
   L-Alanine <-> D-Alanine  (cytosol)
   Genes: NT01EI_RS01085
2. D-AlanineD-Alanine ligase (ADP-forming), EC 6.3.2.4
   ATP + 2 D-Alanine -> ADP + Phosphate + H+ + Ala-Ala  (cytosol)

superpathway of methylglyoxal degradation
1. D-lactate dehydrogenase, EC 1.1.-.-, 1.1.2.4, 1.1.5.-
   D-Lactate + Ubiquinone-8 -> Pyruvate + Ubiquinol-8  (cytosol)
   Genes: NT01EI_RS05120 and NT01EI_RS08475

aerobic respiration I (cytochrome c)
1. dihydronicotinamide adenine dinucleotide-coenzyme Q reductase, EC 1.6.5.2, 1.6.5.3, 1.6.5.9
   NADH + H+ + Ubiquinone-8 -> NAD + Ubiquinol-8  (cytosol)
   Genes: NT01EI_RS10180
2. fumarate reductase complex (i.e. FRD, involved in anaerobic respiration, repressed in aerobic respiration), EC 1.3.5.1, 1.3.99.1
   Succinate + Ubiquinone-8 <-> Fumarate + Ubiquinol-8  (cytosol)
   Genes: (NT01EI_RS12515 and NT01EI_RS01755) or (NT01EI_RS01740 and NT01EI_RS01745 and NT01EI_RS12520 and NT01EI_RS12525) or (NT01EI_RS12510 and NT01EI_RS01750 and NT01EI_RS12515 and NT01EI_RS01755)

ophiobolin F biosynthesis
1. geranylgeranyl-diphosphate:isopentenyl-diphosphate transtransferase, EC 2.5.1.81
   Isopentenyldiphosphate + Geranylgeranyl diphosphate -> PPi + H+ + pendp  (cytosol)
   Genes: NT01EI_RS02015

enterobacterial common antigen biosynthesis
1. UDP-N-acetyl-D-glucosamine:undecaprenyl-phosphate N-acetyl-D-glucosamine phosphotransferase, EC 2.7.8.33
   UDP-N-acetylglucosamine + Undecaprenylphosphate <-> UMP + Undecaprenyl diphospho N-acetyl-glucosamine  (cytosol)
   Genes: NT01EI_RS00380

L-carnitine degradation I
1. Carnityl-CoA dehydratse, EC 4.2.1.-, 4.2.1.149
   Carnitinyl-CoA <-> H2O + crotonobetainyl-CoA  (cytosol)
   Genes: NT01EI_RS12925
2. Carnitine/butyrobetaine antiporter
   Carnitine [extracellular space] + gamma-butyrobetaine [cytosol] <-> Carnitine [cytosol] + gamma-butyrobetaine [extracellular space]
   Genes: NT01EI_RS12945

Quinone Biosynthesis
1. PPTT, EC 2.5.1.-, 2.5.1.33
   Isopentenyldiphosphate + pendp -> PPi + H+ + all-trans-Hexaprenyl diphosphate  (cytosol)
   Genes: NT01EI_RS02015

Selenocompound metabolism
1. ATP:selenide, water phosphotransferase, EC 2.7.9.3
   H2O + ATP + Selenide <-> Phosphate + AMP + 2 H+ + Selenophosphate  (cytosol)
   Genes: NT01EI_RS07285

long-chain fatty acid activation
1. acyl-coenzyme A ligase, EC 6.2.1.3
   ATP + CoA + ocdca -> PPi + AMP + H+ + strcoa  (cytosol)
   Genes: NT01EI_RS07140 and NT01EI_RS03210 and NT01EI_RS10410
2. acyl-coenzyme A ligase, EC 6.2.1.3
   ATP + CoA + Myristic acid -> PPi + AMP + H+ + Myristoyl-CoA  (cytosol)
   Genes: NT01EI_RS07140 and NT01EI_RS03210 and NT01EI_RS10410

Methionine and cysteine metabolism
1. O-Succinyl-L-homoserine succinate-lyase (adding cysteine), EC 2.5.1.48
   Succinate + H+ + Cystathionine <-> L-Cysteine + O-Succinyl-L-homoserine  (cytosol)
   Genes: NT01EI_RS16700

Synthesis and degradation of ketone bodies
1. (S)-3-hydroxy-3-methylglutaryl-CoA acetoacetate-lyase (acetyl-CoA-forming), EC 4.1.3.4
   HMG-CoA <-> Acetyl-CoA + Acetoacetate  (cytosol)
   Genes: NT01EI_RS06105 and NT01EI_RS09475

Carbon fixation pathways in prokaryotes
1. Succinate:(acceptor) oxidoreductase, EC 1.3.99.1
   Fumarate + FADH2 -> FAD + Succinate + H+  (cytosol)
   Genes: NT01EI_RS12525 or NT01EI_RS12520 or (NT01EI_RS01755 and NT01EI_RS01750 and NT01EI_RS12515 and NT01EI_RS12510) or NT01EI_RS01740 or NT01EI_RS01745

superpathway of cytosolic glycolysis (plants), pyruvate dehydrogenase and TCA cycle
1. 2-Oxoglutarate dehydrogenase complex, EC 1.2.1.M9, 1.2.4.2, 1.8.1.4
   NAD + CoA + 2-Oxoglutarate <-> NADH + CO2 + Succinyl-CoA  (cytosol)
   Genes: NT01EI_RS12505 or NT01EI_RS12500

Channel-type facilitator
1. potassium transport out via proton antiport, EC 2.A.37.-.-
   H+ [extracellular space] + K+ [cytosol] <-> H+ [cytosol] + K+ [extracellular space]
   Genes: (NT01EI_RS15630 and NT01EI_RS00680) or NT01EI_RS15625

Inositol Metabolism
1. rxn03931, EC 3.7.1.-
   H2O + DKDI -> H+ + DKH  (cytosol)
   Genes: NT01EI_RS09340

Nucleotide Metabolism
1. adenylate kinase (Inorganic triphosphate)
   AMP + Triphosphate <-> ADP + PPi  (cytosol)
   Genes: NT01EI_RS05025

Aminobenzoate degradation
1. 4-Nitrophenyl phosphate phosphohydrolase, EC 3.1.3.1, 3.1.3.2, 3.1.3.41
   H2O + 4-Nitrophenyl phosphate -> Phosphate + PNP  (cytosol)
   Genes: NT01EI_RS14275

superpathway of histidine, purine, and pyrimidine biosynthesis
1. (S)-dihydroorotate:quinone oxidoreductase, EC 1.3.3.1, 1.3.5.2
   S-Dihydroorotate + Ubiquinone-8 -> Orotate + Ubiquinol-8  (cytosol)
   Genes: NT01EI_RS06130

Respiration
1. Ferredoxin:NADP+ oxidoreductase, EC 1.18.1.2
   NADP + H+ + Reducedferredoxin <-> NADPH + Oxidizedferredoxin  (cytosol)
   Genes: NT01EI_RS16620

sedoheptulose bisphosphate bypass
1. ATP:Sedoheptulose 7-phosphate 1-phosphotransferase, EC 2.7.1.11
   ATP + Sedoheptulose7-phosphate <-> ADP + H+ + Sedoheptulose 1,7-bisphosphate  (cytosol)
   Genes: NT01EI_RS16715

pyruvate fermentation to ethanol II
1. pyruvate carboxy-lyase (acetaldehyde-forming), EC 4.1.1.1
   Pyruvate + H+ <-> CO2 + Acetaldehyde  (cytosol)
   Genes: NT01EI_RS07820

superpathway of purine nucleotides de novo biosynthesis II
1. glycinamide ribonucleotide transformylase, EC 2.1.2.-
   ATP + Formate + GAR -> ADP + Phosphate + H+ + N-Formyl-GAR  (cytosol)
   Genes: NT01EI_RS08175

Benzoate degradation
1. 4-Carboxymethylbut-3-en-4-olide enol-lactonohydrolase, EC 3.1.1.24
   H2O + 3-oxoadipate-enol-lactone -> H+ + 3-Oxoadipate  (cytosol)
   Genes: NT01EI_RS08220

pentose phosphate pathway (oxidative branch) I
1. D-glucose-6-phosphate:NADP+ 1-oxidoreductase, EC 1.1.1.363, 1.1.1.49
   NADP + D-glucose-6-phosphate <-> NADPH + H+ + 6-phospho-D-glucono-1-5-lactone  (cytosol)
   Genes: NT01EI_RS07090

Fatty acid activation
1. fatty-acid--CoA ligase (octadecenoate)
   ATP + CoA + octadecenoate -> PPi + AMP + Octadecenoyl-CoA  (cytosol)
   Genes: NT01EI_RS07140 and NT01EI_RS03210 and NT01EI_RS10410

L-lysine biosynthesis I
1. L-Aspartate-4-semialdehyde hydro-lyase (adding pyruvate and cyclizing), EC 4.2.1.52
   Pyruvate + L-Aspartate4-semialdehyde -> 2 H2O + H+ + Dihydrodipicolinate  (cytosol)

Fatty acid synthesis
1. b-ketoacyl synthetase (n-C18:1)
   15 NADPH + Acetyl-CoA + 22 H+ + 8 Malonyl-CoA -> 7 H2O + 15 NADP + 9 CoA + 8 CO2 + octadecenoate  (cytosol)

Valine, leucine, and isoleucine metabolism
1. 3-isopropylmalate dehydrogenase
   NAD + 2-Isopropylmalate -> NADH + CO2 + 4MOP  (cytosol)

L-isoleucine degradation I
1. (S)-3-methyl-2-oxopentanoate:NAD+ 2-oxidoreductase (CoA-methylbutanoylating), EC 1.2.1.-, 1.2.1.25
   NAD + CoA + 3MOP -> NADH + CO2 + 2-Methylbutyryl-CoA  (cytosol)

L-leucine degradation I
1. 4-methyl-2-oxopentanoate:NAD+ oxidoreductase (CoA-mehtylpropanoylating), EC 1.2.1.25
   NAD + CoA + 4MOP -> NADH + CO2 + Isovaleryl-CoA  (cytosol)

Lipids
1. b-ketoacyl synthetase (n-C14:0)
   12 NADPH + Acetyl-CoA + 17 H+ + 6 Malonyl-CoA -> 5 H2O + 12 NADP + 7 CoA + 6 CO2 + Myristic acid  (cytosol)